NAD(+) biosynthesis in Pseudonocardia sediminis

Class: Cofactor biosynthesis. Proteins placed by automatic annotation (unreviewed entries).

Sub-pathway: iminoaspartate from L-aspartate (oxidase route)
Step 1 of 1: L-aspartate oxidase (EC 1.4.3.16). Genes: EV383_2081 (A0A4Q7UTI0)
  L-aspartate + O2 = iminosuccinate + H2O2 [RHEA:25876]

Sub-pathway: nicotinate D-ribonucleotide from nicotinate
Step 1 of 1: nicotinate phosphoribosyltransferase (EC 6.3.4.21). Genes: EV383_1152 (A0A4Q7UTH9)
  5-phospho-alpha-D-ribose 1-diphosphate + nicotinate + ATP + H2O = nicotinate beta-D-ribonucleotide + ADP + phosphate + diphosphate [RHEA:36163]

Sub-pathway: quinolinate from L-kynurenine
Step 2 of 3: kynureninase (EC 3.7.1.3). Genes: kynU (EV383_1288, A0A4Q7URI1)
  L-kynurenine + H2O = anthranilate + L-alanine + H(+) [RHEA:16813]
  3-hydroxy-L-kynurenine + H2O = 3-hydroxyanthranilate + L-alanine + H(+) [RHEA:25143]

Sub-pathway: nicotinate D-ribonucleotide from quinolinate
Step 1 of 1: nicotinate-nucleotide diphosphorylase (carboxylating) (EC 2.4.2.19). Genes: EV383_2082 (A0A4Q7UW69)
  nicotinate beta-D-ribonucleotide + CO2 + diphosphate = quinolinate + 5-phospho-alpha-D-ribose 1-diphosphate + 2 H(+) [RHEA:12733]

Sub-pathway: deamido-NAD(+) from nicotinate D-ribonucleotide
Step 1 of 1: nicotinate-nucleotide adenylyltransferase (EC 2.7.7.18). Genes: nadD (EV383_4606, A0A4V2FR88)
  nicotinate beta-D-ribonucleotide + ATP + H(+) = deamido-NAD(+) + diphosphate [RHEA:22860]

Sub-pathway: NAD(+) from deamido-NAD(+) (L-Gln route)
Step 1 of 1: NAD(+) synthase (glutamine-hydrolyzing) (EC 6.3.5.1). Genes: nadE (EV383_5030, A0A4Q7V3N6)
  deamido-NAD(+) + L-glutamine + ATP + H2O = L-glutamate + AMP + diphosphate + NAD(+) + H(+) [RHEA:24384]

Not placed at a step:
Other members. Genes: EV383_2080 (A0A4Q7UU17)
